MapMan bin: Vesicle trafficking > multi-pathway trafficking regulation > vesicle tethering > HOPS/CORVET tethering complexes > CORVET-specific component VPS3
Species: Zea mays
Database: MapMan bin assignment (MapMan store resource 537)
Identifier: 22.5.2.9.7
Parent bin: Vesicle trafficking > multi-pathway trafficking regulation > vesicle tethering > HOPS/CORVET tethering complexes

Genes assigned to this bin (1):
- LOC103629298 (uncharacterized LOC103629298)
